Pathway: Glyoxylate and dicarboxylate metabolism - Bacillus caldolyticus
KEGG pathway bcal00630
Organism: Bacillus caldolyticus (Prokaryotes > Bacteria > Bacilli > Geobacillus)
Genes are placed on KEGG's reference pathway by orthology. The organism may not use every step.
Class: Metabolism > Carbohydrate metabolism

Glyoxylate cycle (module M00012, complete in this genome):
(1) Acetyl-CoA + Oxaloacetate <=> Citrate. Citrate + CoA <=> Acetyl-CoA + H2O + Oxaloacetate (R00351, EC 2.3.3.1, 2.3.3.5). Catalysed by citrate synthase: CWI35_14520.
(2) Citrate <=> cis-Aconitate. Citrate <=> cis-Aconitate + H2O (R01325, EC 4.2.1.3). Catalysed by aconitate hydratase: acnA (CWI35_03480).
(3) cis-Aconitate <=> Isocitrate. Isocitrate <=> cis-Aconitate + H2O (R01900, EC 4.2.1.3). Catalysed by aconitate hydratase: acnA.
(4) Isocitrate => Glyoxylate. Isocitrate <=> Succinate + Glyoxylate (R00479, EC 4.1.3.1). Catalysed by isocitrate/methylisocitrate lyase: CWI35_06785.
(5) Acetyl-CoA + Glyoxylate <=> (S)-Malate. (S)-Malate + CoA <=> Acetyl-CoA + H2O + Glyoxylate (R00472, EC 2.3.3.9). Catalysed by malate synthase: CWI35_02475.
(6) (S)-Malate <=> Oxaloacetate. (S)-Malate + NAD+ <=> Oxaloacetate + NADH + H+ (R00342, EC 1.1.1.37). Catalysed by malate dehydrogenase: mdh (CWI35_14530).

Propanoyl-CoA metabolism, propanoyl-CoA => succinyl-CoA (module M00741, partly present):
(1) Propanoyl-CoA => (S)-Methylmalonyl-CoA. ATP + Propanoyl-CoA + HCO3- <=> ADP + Orthophosphate + (S)-Methylmalonyl-CoA (R01859, EC 6.4.1.3). Catalysed by propionyl-CoA carboxylase beta subunit: CWI35_16680.
(2) (S)-Methylmalonyl-CoA => (R)-Methylmalonyl-CoA. (R)-Methylmalonyl-CoA <=> (S)-Methylmalonyl-CoA (R02765, EC 5.1.99.1). Catalysed by methylmalonyl-CoA/ethylmalonyl-CoA epimerase: mce (CWI35_16675).
(3) (R)-Methylmalonyl-CoA <=> Succinyl-CoA (R00833, EC 5.4.99.2). Catalysed by methylmalonyl-CoA mutase: CWI35_16565, CWI35_16570.

Further reactions:
- Acetyl-CoA => Acetoacetyl-CoA. 2 Acetyl-CoA <=> CoA + Acetoacetyl-CoA (R00238, EC 2.3.1.9). Catalysed by acetyl-CoA C-acetyltransferase: CWI35_01805, CWI35_11045.
- (R)-3-Hydroxybutanoyl-CoA => Crotonoyl-CoA. (R)-3-Hydroxybutanoyl-CoA <=> Crotonoyl-CoA + H2O (R03027, EC 4.2.1.55). Catalysed by 3-hydroxybutyryl-CoA dehydratase: CWI35_14535, CWI35_17870.
- (2S)-Ethylmalonyl-CoA <=> (2R)-Ethylmalonyl-CoA (R09979, EC 5.1.99.1). Catalysed by methylmalonyl-CoA/ethylmalonyl-CoA epimerase: mce.
- Glycolate + Oxygen <=> Glyoxylate + Hydrogen peroxide (R00475, EC 1.1.3.15). Catalysed by glycolate dehydrogenase FAD-linked subunit: CWI35_00340, CWI35_02480; glycolate dehydrogenase FAD-binding subunit: CWI35_02490; glycolate dehydrogenase iron-sulfur subunit: CWI35_02485, CWI35_00345.
- Glycine => L-Serine. 5,10-Methylenetetrahydrofolate + Glycine + H2O <=> Tetrahydrofolate + L-Serine (R00945, EC 2.1.2.1). Catalysed by glycine hydroxymethyltransferase: CWI35_11195.
- Hydroxypyruvate => D-Glycerate. D-Glycerate + NAD+ <=> Hydroxypyruvate + NADH + H+ (R01388, EC 1.1.1.26). Catalysed by glyoxylate reductase: CWI35_13170.
- Glycine => Ammonia. Glycine + Tetrahydrofolate + NAD+ <=> 5,10-Methylenetetrahydrofolate + Ammonia + CO2 + NADH + H+ (R01221, EC 1.4.1.27). Catalysed by glycine cleavage system P protein (glycine dehydrogenase) subunit 1: CWI35_16275; glycine cleavage system P protein (glycine dehydrogenase) subunit 2: CWI35_16280; dihydrolipoyl dehydrogenase: lpdA (CWI35_04920), lpdA (CWI35_16520); glycine cleavage system T protein (aminomethyltransferase): gcvT (CWI35_16270); glycine cleavage system H protein: gcvH (CWI35_12985).
- Formate <=> CO2. Formate + NAD+ <=> H+ + CO2 + NADH (R00519, EC 1.17.1.9). Catalysed by formate dehydrogenase major subunit: CWI35_07785.
- Glycolate => Glyoxylate. Glycolate + Acceptor <=> Glyoxylate + Reduced acceptor (R00476, EC 1.1.99.14). Catalysed by glycolate dehydrogenase FAD-linked subunit: CWI35_00340, CWI35_02480; glycolate dehydrogenase FAD-binding subunit: CWI35_02490; glycolate dehydrogenase iron-sulfur subunit: CWI35_02485, CWI35_00345.
- Glycolate <=> Glyoxylate. Glycolate + NAD+ <=> Glyoxylate + NADH + H+ (R00717, EC 1.1.1.26). Catalysed by glyoxylate reductase: CWI35_13170.
- L-Glutamate => L-Glutamine. ATP + L-Glutamate + Ammonia <=> ADP + Orthophosphate + L-Glutamine (R00253, EC 6.3.1.2). Catalysed by glutamine synthetase: glnA (CWI35_01925), glnA (CWI35_03585).
- Hydroxypyruvate <=> 2-Hydroxy-3-oxopropanoate (R01394, EC 5.3.1.22). Catalysed by hydroxypyruvate isomerase: hyi (CWI35_02500).
- D-Glycerate => 2-Phospho-D-glycerate. D-Glycerate + ATP <=> 2-Phospho-D-glycerate + ADP (R08572, EC 2.7.1.165). Catalysed by glycerate 2-kinase: CWI35_10720.
- Acetate => Acetyl-CoA. ATP + Acetate + CoA <=> AMP + Diphosphate + Acetyl-CoA (R00235, EC 6.2.1.1). Catalysed by acetyl-CoA synthetase: CWI35_14210, CWI35_14275, CWI35_14410.
- N-Formylderivatives => Formate. 10-Formyltetrahydrofolate + H2O <=> Formate + Tetrahydrofolate (R00944, EC 3.5.1.10). Catalysed by formyltetrahydrofolate deformylase: purU (CWI35_01570).
- N-Formylderivatives => Formate. L-Formylkynurenine + H2O <=> Formate + L-Kynurenine (R01959, EC 3.5.1.9). Catalysed by arylformamidase: CWI35_16750.
- meso-Tartaric acid <=> 2-Hydroxy-3-oxosuccinate. meso-Tartaric acid + NAD+ <=> 2-Hydroxy-3-oxosuccinate + NADH + H+ (R02545, EC 1.1.1.93). Catalysed by tartrate dehydrogenase/decarboxylase / D-malate dehydrogenase: CWI35_10820.
- (R,R)-Tartaric acid <=> 2-Hydroxy-3-oxosuccinate. (R,R)-Tartaric acid + NAD+ <=> 2-Hydroxy-3-oxosuccinate + NADH + H+ (R06180, EC 1.1.1.93). Catalysed by tartrate dehydrogenase/decarboxylase / D-malate dehydrogenase: CWI35_10820.

Modules complete in this genome:
- Glyoxylate cycle (M00012)
- Glycine cleavage system (M00621)
